Pathway: Cyanoamino acid metabolism - Psychrobacter sp. DAB_AL43B
KEGG pathway psyc00460
Organism: Psychrobacter sp. DAB_AL43B (Prokaryotes > Bacteria > other Gammaproteobacteria > Psychrobacter)
Derived from the reference map by orthology, which does not show that the pathway is active here.
Class: Metabolism > Metabolism of other amino acids

[Reactions]
L-Asparagine => L-Aspartate. L-Asparagine + H2O <=> L-Aspartate + Ammonia (R00485, EC 3.5.1.1). Catalysed by L-asparaginase: ansA (DABAL43B_1852).
3-Cyano-L-alanine => gamma-Glutamyl-beta-cyanoalanine. 3-Cyano-L-alanine + L-Glutamate <=> gamma-Glutamyl-beta-cyanoalanine + H2O (R03970, EC 2.3.2.2). Catalysed by gamma-glutamyltranspeptidase / glutathione hydrolase: ggt (DABAL43B_1607).
3-Aminopropiononitrile => gamma-Glutamyl-beta-aminopropiononitrile. 3-Aminopropiononitrile + L-Glutamate <=> gamma-Glutamyl-beta-aminopropiononitrile + H2O (R03971, EC 2.3.2.2). Catalysed by gamma-glutamyltranspeptidase / glutathione hydrolase: ggt.
Glycine <=> L-Serine. 5,10-Methylenetetrahydrofolate + Glycine + H2O <=> Tetrahydrofolate + L-Serine (R00945, EC 2.1.2.1). Catalysed by glycine hydroxymethyltransferase: glyA (DABAL43B_0371).
